L-alanine degradation via dehydrogenase pathway in Alkalibacillus haloalkaliphilus

Class: Amino-acid degradation. Proteins placed by automatic annotation (unreviewed entries).

Sub-pathway: NH(3) and pyruvate from L-alanine
Step 1 of 1: alanine dehydrogenase (EC 1.4.1.1). Genes: ald (AHA02nite_16820, A0A511W482)
  L-alanine + NAD(+) + H2O = pyruvate + NH4(+) + NADH + H(+) [RHEA:18405]
